# RNA processing > pre-RNA splicing > spliceosome-associated non-snRNP factor activities > splicing factor (NSR)

Organism: Glycine max
Source: MapMan bin assignment (MapMan store resource 533)

Genes assigned to this bin (10):
- LOC100786188 (RNA-binding protein with multiple splicing-like protein)
- LOC100816230 (RNA-binding protein 2)
- LOC100800440 (RNA recognition motif-containing protein)
- glyma.16g170200
- glyma.02g083800
- LOC100815695 (RNA-binding protein 2)
- LOC100809186 (RNA-binding protein 1)
- LOC100813445 (RNA-binding protein 2)
- LOC100812551 (RNA-binding protein 2)
- LOC100816255 (RNA-binding protein)

Identifier: 16.1.4.7
Parent bin: RNA processing > pre-RNA splicing > spliceosome-associated non-snRNP factor activities
